# Non-homologous end-joining - Dyadobacter sandarakinus
KEGG pathway dsn03450
Organism: Dyadobacter sandarakinus (Prokaryotes > Bacteria > Bacteroidota > Dyadobacter)
Projected from a reference pathway through KEGG orthologs, so not all of it need apply to this organism.
Only part of this genome's gene assignments is listed here.
Class: Genetic Information Processing > Replication and repair

Nonhomologous end joining (NHEJ) eliminates DNA double-strand breaks (DSBs) by direct ligation. NHEJ involves binding of the KU heterodimer to double-stranded DNA ends, recruitment of DNA-PKcs (MRX complex in yeast), processing of ends, and recruitment of the DNA ligase IV (LIG4)-XRCC4 complex, which brings about ligation. A recent study shows that bacteria accomplish NHEJ using just two proteins (Ku and DNA ligase), whereas eukaryotes require many factors. NHEJ repairs DSBs at all stages of the cell cycle, bringing about the ligation of two DNA DSBs without the need for sequence homology, and so is error-prone.

Genes:
ligD (HWI92_06210): DNA ligase D [K01971; EC 6.5.1.1]
